Protein translocation > endoplasmic reticulum > co-translational insertion system > SRP (signal recognition particle) complex > component SRP54
Lotus japonicus, MapMan bin assignment (PLAZA 5.0)

Identifier: 23.3.1.1.5
Parent bin: Protein translocation > endoplasmic reticulum > co-translational insertion system > SRP (signal recognition particle) complex

Genes assigned to this bin (3):
- Lj3g0022067
- Lj3g0007364
- Lj4g0008915
